Protein sumoylation in Aspergillus thermomutatus

Class: Protein modification. Proteins placed by automatic annotation (unreviewed entries).

Other members. Genes: CDV56_103164 (A0A397G492), CDV56_108531 (A0A397H995), CDV56_106213 (A0A397HLB4)
